Organism: Homo sapiens

Predicted complexes listed under this subunit:
- PLEKHH2, [this subunit] [hu.MAP3]

Subunit: EVL